Organism: Rhabdornis inornatus. Proteins placed by automatic annotation (unreviewed entries).

Sub-pathway: AMP from 3',5'-cyclic AMP
Step 1 of 1: 3',5'-cyclic-AMP phosphodiesterase (EC 3.1.4.53). Genes: Pde4d (RHAINO_R14524, A0A7K9L5Y5)
  3',5'-cyclic AMP + H2O = AMP + H(+) [RHEA:25277]

Pathway: 3',5'-cyclic AMP degradation (purine metabolism) in Rhabdornis inornatus.
